Clusters of the STRING functional association network
Organism: Solanum tuberosum

Lysine degradation: M1AI70_SOLTU, M1BHD2_SOLTU, M1BIV4_SOLTU, M1BVX4_SOLTU, M1C210_SOLTU, M1C887_SOLTU, M1CHE4_SOLTU, M1CUR7_SOLTU, M1D3G4_SOLTU, M1D3G6_SOLTU
Histone H3-K9 methyltransferase, plant, and Pre-SET CXC domain: M1AI70_SOLTU, M1C887_SOLTU, M1CHE4_SOLTU, M1D3G4_SOLTU, M1D3G6_SOLTU
Transcriptional Regulation by E2F6, and Methylated histone binding: M0ZYI7_SOLTU, M1A337_SOLTU, M1A6C8_SOLTU, M1AAS0_SOLTU, M1AS09_SOLTU, M1B3Q4_SOLTU, M1B6B8_SOLTU, M1B7N1_SOLTU, M1BFR1_SOLTU, M1BFR2_SOLTU, M1BPN3_SOLTU, M1BS01_SOLTU, M1BVX3_SOLTU, M1BXY1_SOLTU, M1CWP4_SOLTU, M1CY80_SOLTU, M1D2M5_SOLTU, M1D452_SOLTU, M1D637_SOLTU, M1D696_SOLTU, M1DDI7_SOLTU, M1DDJ0_SOLTU, M1DGF7_SOLTU, M1DH85_SOLTU, M1DJX4_SOLTU, M1DPC0_SOLTU, M1DPZ5_SOLTU, M1DRX7_SOLTU, M1DX51_SOLTU, M1E0A5_SOLTU
Transcriptional Regulation by E2F6, and Methylated histone binding: M0ZYI7_SOLTU, M1A337_SOLTU, M1A6C8_SOLTU, M1AAS0_SOLTU, M1B3Q4_SOLTU, M1B6B8_SOLTU, M1B7N1_SOLTU, M1BFR1_SOLTU, M1BPN3_SOLTU, M1BS01_SOLTU, M1BXY1_SOLTU, M1CWP4_SOLTU, M1D2M5_SOLTU, M1D452_SOLTU, M1D637_SOLTU, M1D696_SOLTU, M1DDI7_SOLTU, M1DDJ0_SOLTU, M1DGF7_SOLTU, M1DH85_SOLTU, M1DJX4_SOLTU, M1DPZ5_SOLTU, M1DRX7_SOLTU, M1E0A5_SOLTU
Transcriptional Regulation by E2F6, and Chromo shadow domain: M0ZYI7_SOLTU, M1A6C8_SOLTU, M1AAS0_SOLTU, M1B3Q4_SOLTU, M1B7N1_SOLTU, M1BFR1_SOLTU, M1BPN3_SOLTU, M1BS01_SOLTU, M1BXY1_SOLTU, M1CWP4_SOLTU, M1D2M5_SOLTU, M1D452_SOLTU, M1D696_SOLTU, M1DDI7_SOLTU, M1DGF7_SOLTU, M1DH85_SOLTU, M1DJX4_SOLTU
Transcriptional Regulation by E2F6, and Chromo shadow domain: M1A6C8_SOLTU, M1B7N1_SOLTU, M1BS01_SOLTU, M1BXY1_SOLTU, M1CWP4_SOLTU, M1D2M5_SOLTU, M1D452_SOLTU, M1D696_SOLTU, M1DDI7_SOLTU, M1DGF7_SOLTU, M1DJX4_SOLTU
Chromo shadow domain, and Putative E3 ubiquitin-protein ligase RING1a/b: M1A6C8_SOLTU, M1B7N1_SOLTU, M1CWP4_SOLTU, M1D2M5_SOLTU, M1D452_SOLTU, M1D696_SOLTU
Pre-SET motif, and Methylated histone binding: M1AS09_SOLTU, M1BFR2_SOLTU, M1BVX3_SOLTU, M1CY80_SOLTU, M1DPC0_SOLTU, M1DX51_SOLTU
Mixed, incl. NAP-like superfamily, and DNA replication-dependent chromatin assembly: M0ZR87_SOLTU, M0ZTG9_SOLTU, M1A1C2_SOLTU, M1A9L1_SOLTU, M1ABM4_SOLTU, M1AEN7_SOLTU, M1AER6_SOLTU, M1AMG5_SOLTU, M1ANX4_SOLTU, M1B5P5_SOLTU, M1BC64_SOLTU, M1BI99_SOLTU, M1BQ00_SOLTU, M1BSE4_SOLTU, M1BXD5_SOLTU, M1BZF3_SOLTU, M1C6W9_SOLTU, M1CCQ8_SOLTU, M1CSP7_SOLTU, M1CZZ4_SOLTU, M1D0M2_SOLTU, M1D6K9_SOLTU, M1D702_SOLTU, M1DM21_SOLTU, M1DYZ6_SOLTU
NAP-like superfamily, and Detection of temperature stimulus: M0ZR87_SOLTU, M1A1C2_SOLTU, M1A9L1_SOLTU, M1AER6_SOLTU, M1B5P5_SOLTU, M1BI99_SOLTU, M1BQ00_SOLTU, M1BSE4_SOLTU, M1BXD5_SOLTU, M1BZF3_SOLTU, M1CCQ8_SOLTU, M1D6K9_SOLTU, M1DM21_SOLTU
HuR (ELAVL1) binds and stabilizes mRNA, and Detection of temperature stimulus: M1A1C2_SOLTU, M1A9L1_SOLTU, M1B5P5_SOLTU, M1BI99_SOLTU, M1BQ00_SOLTU, M1BSE4_SOLTU
NAP-like superfamily, and Importin-beta, N-terminal domain: M1AER6_SOLTU, M1BXD5_SOLTU, M1BZF3_SOLTU, M1CCQ8_SOLTU, M1DM21_SOLTU
Mixed, incl. DNA replication-dependent chromatin assembly, and CAF-1 complex: M0ZTG9_SOLTU, M1ABM4_SOLTU, M1AMG5_SOLTU, M1ANX4_SOLTU, M1BC64_SOLTU, M1C6W9_SOLTU, M1CSP7_SOLTU, M1CZZ4_SOLTU, M1D0M2_SOLTU, M1D702_SOLTU, M1DYZ6_SOLTU
DNA replication-dependent chromatin assembly, and CAF-1 complex: M1ABM4_SOLTU, M1ANX4_SOLTU, M1BC64_SOLTU, M1CSP7_SOLTU, M1D0M2_SOLTU
Mixed, incl. INO80-type complex, and SNF2 domain-containing protein CLSY/DRD1: M0ZKK1_SOLTU, M0ZQE6_SOLTU, M0ZQX9_SOLTU, M0ZUR6_SOLTU, M0ZVR6_SOLTU, M0ZW32_SOLTU, M0ZZQ4_SOLTU, M1A1I6_SOLTU, M1A7Q8_SOLTU, M1A8T5_SOLTU, M1AAB3_SOLTU, M1AEB0_SOLTU, M1AFC8_SOLTU, M1AGZ4_SOLTU, M1AI92_SOLTU, M1ANI6_SOLTU, M1ANV8_SOLTU, M1ARA1_SOLTU, M1AU09_SOLTU, M1AVS9_SOLTU, M1AYM3_SOLTU, M1B037_SOLTU, M1B055_SOLTU, M1B056_SOLTU, M1B1K7_SOLTU, M1B5D9_SOLTU, M1B7A6_SOLTU, M1B9B8_SOLTU, M1B9X4_SOLTU, M1BAV5_SOLTU, M1BDX1_SOLTU, M1BE60_SOLTU, M1BEA0_SOLTU, M1BG29_SOLTU, M1BG86_SOLTU, M1BGZ6_SOLTU, M1BHU8_SOLTU, M1BI43_SOLTU, M1BLX9_SOLTU, M1BR68_SOLTU, M1BT38_SOLTU, M1BU68_SOLTU, M1BYV2_SOLTU, M1C1X8_SOLTU, M1C212_SOLTU, DREB1, M1CDY3_SOLTU, M1CH33_SOLTU, M1D1I2_SOLTU, M1DAM3_SOLTU, M1DAR5_SOLTU, M1DGU3_SOLTU, M1DLK9_SOLTU, M1DLN5_SOLTU, M1DQV0_SOLTU, M1DY63_SOLTU, ACT5_SOLTU, ACT8_SOLTU, ACT4_SOLTU, ACT2_SOLTU
Mixed, incl. INO80-type complex, and NuA4 histone acetyltransferase complex: M0ZKK1_SOLTU, M0ZQE6_SOLTU, M0ZQX9_SOLTU, M0ZUR6_SOLTU, M0ZVR6_SOLTU, M0ZW32_SOLTU, M1A1I6_SOLTU, M1A7Q8_SOLTU, M1A8T5_SOLTU, M1AAB3_SOLTU, M1AEB0_SOLTU, M1AFC8_SOLTU, M1AI92_SOLTU, M1ANI6_SOLTU, M1ANV8_SOLTU, M1ARA1_SOLTU, M1AU09_SOLTU, M1AVS9_SOLTU, M1AYM3_SOLTU, M1B037_SOLTU, M1B055_SOLTU, M1B056_SOLTU, M1B1K7_SOLTU, M1B5D9_SOLTU, M1B7A6_SOLTU, M1B9B8_SOLTU, M1B9X4_SOLTU, M1BAV5_SOLTU, M1BDX1_SOLTU, M1BE60_SOLTU, M1BEA0_SOLTU, M1BG29_SOLTU, M1BG86_SOLTU, M1BGZ6_SOLTU, M1BHU8_SOLTU, M1BI43_SOLTU, M1BLX9_SOLTU, M1BR68_SOLTU, M1BT38_SOLTU, M1BU68_SOLTU, M1BYV2_SOLTU, M1C1X8_SOLTU, M1C212_SOLTU, DREB1, M1CDY3_SOLTU, M1CH33_SOLTU, M1D1I2_SOLTU, M1DLK9_SOLTU, M1DLN5_SOLTU, M1DY63_SOLTU, ACT5_SOLTU, ACT8_SOLTU, ACT4_SOLTU, ACT2_SOLTU
Mixed, incl. NuA4 histone acetyltransferase complex, and Regulation of TP53 Activity through Acetylation: M0ZKK1_SOLTU, M0ZQE6_SOLTU, M0ZUR6_SOLTU, M0ZVR6_SOLTU, M0ZW32_SOLTU, M1A1I6_SOLTU, M1A8T5_SOLTU, M1AAB3_SOLTU, M1AFC8_SOLTU, M1AI92_SOLTU, M1ANI6_SOLTU, M1AU09_SOLTU, M1B037_SOLTU, M1B5D9_SOLTU, M1B9X4_SOLTU, M1BAV5_SOLTU, M1BE60_SOLTU, M1BEA0_SOLTU, M1BG29_SOLTU, M1BGZ6_SOLTU, M1BHU8_SOLTU, M1BI43_SOLTU, M1BLX9_SOLTU, M1BR68_SOLTU, M1BYV2_SOLTU, M1C1X8_SOLTU, M1C212_SOLTU, DREB1, M1CDY3_SOLTU, M1CH33_SOLTU, M1D1I2_SOLTU, M1DLK9_SOLTU
Mixed, incl. S25 ribosomal protein, and Ribosomal protein S7e: M1A3B1_SOLTU, M1AST6_SOLTU, M1BCG7_SOLTU, M1BWL4_SOLTU, M1C4B4_SOLTU
Mixed, incl. NuA4 histone acetyltransferase complex, and Regulation of TP53 Activity through Acetylation: M0ZKK1_SOLTU, M0ZQE6_SOLTU, M0ZUR6_SOLTU, M0ZVR6_SOLTU, M0ZW32_SOLTU, M1A1I6_SOLTU, M1AAB3_SOLTU, M1AFC8_SOLTU, M1AI92_SOLTU, M1ANI6_SOLTU, M1AU09_SOLTU, M1B037_SOLTU, M1B9X4_SOLTU, M1BE60_SOLTU, M1BEA0_SOLTU, M1BG29_SOLTU, M1BHU8_SOLTU, M1BI43_SOLTU, M1BLX9_SOLTU, M1BR68_SOLTU, M1BYV2_SOLTU, M1C1X8_SOLTU, M1C212_SOLTU, M1CDY3_SOLTU, M1CH33_SOLTU, M1D1I2_SOLTU, M1DLK9_SOLTU
Mixed, incl. NuA4 histone acetyltransferase complex, and ING family: M0ZKK1_SOLTU, M0ZUR6_SOLTU, M0ZVR6_SOLTU, M0ZW32_SOLTU, M1A1I6_SOLTU, M1AFC8_SOLTU, M1AI92_SOLTU, M1ANI6_SOLTU, M1AU09_SOLTU, M1B037_SOLTU, M1BEA0_SOLTU, M1BG29_SOLTU, M1BHU8_SOLTU, M1BI43_SOLTU, M1BLX9_SOLTU, M1BYV2_SOLTU, M1C1X8_SOLTU, M1C212_SOLTU, M1CDY3_SOLTU, M1CH33_SOLTU, M1D1I2_SOLTU
NuA4 histone acetyltransferase complex, and ING family: M0ZUR6_SOLTU, M0ZVR6_SOLTU, M0ZW32_SOLTU, M1A1I6_SOLTU, M1AFC8_SOLTU, M1AI92_SOLTU, M1ANI6_SOLTU, M1AU09_SOLTU, M1B037_SOLTU, M1BEA0_SOLTU, M1BG29_SOLTU, M1BI43_SOLTU, M1BLX9_SOLTU, M1BYV2_SOLTU, M1CH33_SOLTU
NuA4 histone acetyltransferase complex: M0ZUR6_SOLTU, M0ZVR6_SOLTU, M1A1I6_SOLTU, M1AI92_SOLTU, M1BEA0_SOLTU, M1BG29_SOLTU, M1BI43_SOLTU, M1BLX9_SOLTU, M1BYV2_SOLTU, M1CH33_SOLTU
Swr1 complex: M0ZVR6_SOLTU, M1AI92_SOLTU, M1BEA0_SOLTU, M1BLX9_SOLTU, M1BYV2_SOLTU
Histone exchange, and Protein of unknown function DUF2358: M0ZKK1_SOLTU, M1C1X8_SOLTU, M1C212_SOLTU, M1CDY3_SOLTU, M1D1I2_SOLTU
Mixed, incl. Ino80 complex, and High mobility group protein HMGB, plant: M0ZQX9_SOLTU, M1A7Q8_SOLTU, M1AEB0_SOLTU, M1ANV8_SOLTU, M1ARA1_SOLTU, M1AVS9_SOLTU, M1AYM3_SOLTU, M1B055_SOLTU, M1B056_SOLTU, M1B1K7_SOLTU, M1B7A6_SOLTU, M1B9B8_SOLTU, M1BDX1_SOLTU, M1BG86_SOLTU, M1BT38_SOLTU, M1BU68_SOLTU, M1DY63_SOLTU, ACT5_SOLTU, ACT8_SOLTU, ACT2_SOLTU
Ino80 complex, and High mobility group protein HMGB, plant: M0ZQX9_SOLTU, M1AEB0_SOLTU, M1ANV8_SOLTU, M1ARA1_SOLTU, M1AVS9_SOLTU, M1AYM3_SOLTU, M1B056_SOLTU, M1B1K7_SOLTU, M1B7A6_SOLTU, M1B9B8_SOLTU, M1BDX1_SOLTU, M1BG86_SOLTU, M1BT38_SOLTU, M1BU68_SOLTU, ACT2_SOLTU
Ino80 complex, and Ubiquitin-2 like Rad60 SUMO-like: M0ZQX9_SOLTU, M1AEB0_SOLTU, M1ANV8_SOLTU, M1ARA1_SOLTU, M1AYM3_SOLTU, M1B7A6_SOLTU, M1B9B8_SOLTU, M1BG86_SOLTU, M1BT38_SOLTU, M1BU68_SOLTU
Ino80 complex: M0ZQX9_SOLTU, M1AEB0_SOLTU, M1AYM3_SOLTU, M1BG86_SOLTU, M1BU68_SOLTU
Mixed, incl. Histone deacetylation, and Methyl-CpG binding domain: M0ZJ34_SOLTU, M0ZLV7_SOLTU, M0ZLV9_SOLTU, M0ZLW1_SOLTU, M0ZR98_SOLTU, M1A0A0_SOLTU, M1A3R6_SOLTU, M1A4H7_SOLTU, M1A5F0_SOLTU, M1A6G3_SOLTU, M1A6U4_SOLTU, M1A701_SOLTU, M1A702_SOLTU, M1AVG4_SOLTU, M1B2K0_SOLTU, M1B6W3_SOLTU, M1BAV2_SOLTU, M1BAV3_SOLTU, M1BAV4_SOLTU, M1BFK8_SOLTU, M1BJP2_SOLTU, M1BMQ1_SOLTU, M1BMQ2_SOLTU, M1BRP7_SOLTU, M1BSA7_SOLTU, M1BWQ2_SOLTU, M1C2A4_SOLTU, M1C4Z2_SOLTU, M1C9H3_SOLTU, M1CAI5_SOLTU, M1CB59_SOLTU, M1CBY8_SOLTU, M1CF56_SOLTU, M1CHS9_SOLTU, M1CIN9_SOLTU, M1CKF1_SOLTU, M1CSX0_SOLTU, M1CV42_SOLTU, M1CWG6_SOLTU, M1D3D9_SOLTU, M1D8G4_SOLTU, M1D9N1_SOLTU, M1DJS7_SOLTU, M1DQ51_SOLTU, M1DQF9_SOLTU, M1E0M4_SOLTU
Mixed, incl. Histone deacetylation, and Methyl-CpG binding domain: M0ZJ34_SOLTU, M0ZLV7_SOLTU, M0ZLV9_SOLTU, M0ZLW1_SOLTU, M0ZR98_SOLTU, M1A0A0_SOLTU, M1A3R6_SOLTU, M1A4H7_SOLTU, M1A5F0_SOLTU, M1A6G3_SOLTU, M1A6U4_SOLTU, M1A701_SOLTU, M1A702_SOLTU, M1AVG4_SOLTU, M1B2K0_SOLTU, M1B6W3_SOLTU, M1BAV2_SOLTU, M1BAV3_SOLTU, M1BJP2_SOLTU, M1BMQ1_SOLTU, M1BMQ2_SOLTU, M1BSA7_SOLTU, M1BWQ2_SOLTU, M1C2A4_SOLTU, M1C9H3_SOLTU, M1CAI5_SOLTU, M1CB59_SOLTU, M1CBY8_SOLTU, M1CF56_SOLTU, M1CHS9_SOLTU, M1CIN9_SOLTU, M1CKF1_SOLTU, M1CSX0_SOLTU, M1CV42_SOLTU, M1CWG6_SOLTU, M1D3D9_SOLTU, M1D8G4_SOLTU, M1DJS7_SOLTU, M1DQ51_SOLTU, M1DQF9_SOLTU, M1E0M4_SOLTU
Histone deacetylation, and Methyl-CpG binding domain: M0ZJ34_SOLTU, M0ZLV7_SOLTU, M0ZLV9_SOLTU, M0ZLW1_SOLTU, M0ZR98_SOLTU, M1A3R6_SOLTU, M1A4H7_SOLTU, M1A5F0_SOLTU, M1A6G3_SOLTU, M1A6U4_SOLTU, M1A702_SOLTU, M1AVG4_SOLTU, M1B2K0_SOLTU, M1B6W3_SOLTU, M1BJP2_SOLTU, M1BMQ1_SOLTU, M1BMQ2_SOLTU, M1BSA7_SOLTU, M1BWQ2_SOLTU, M1C2A4_SOLTU, M1C9H3_SOLTU, M1CAI5_SOLTU, M1CB59_SOLTU, M1CBY8_SOLTU, M1CF56_SOLTU, M1CHS9_SOLTU, M1CIN9_SOLTU, M1CKF1_SOLTU, M1CSX0_SOLTU, M1CV42_SOLTU, M1CWG6_SOLTU, M1D3D9_SOLTU, M1D8G4_SOLTU, M1DJS7_SOLTU, M1DQF9_SOLTU, M1E0M4_SOLTU
Histone deacetylation, and Methyl-CpG binding domain: M0ZLV7_SOLTU, M0ZLV9_SOLTU, M0ZLW1_SOLTU, M0ZR98_SOLTU, M1A3R6_SOLTU, M1A4H7_SOLTU, M1A5F0_SOLTU, M1A6U4_SOLTU, M1A702_SOLTU, M1AVG4_SOLTU, M1B6W3_SOLTU, M1BJP2_SOLTU, M1BMQ1_SOLTU, M1BMQ2_SOLTU, M1BSA7_SOLTU, M1BWQ2_SOLTU, M1C2A4_SOLTU, M1CAI5_SOLTU, M1CB59_SOLTU, M1CBY8_SOLTU, M1CF56_SOLTU, M1CIN9_SOLTU, M1CKF1_SOLTU, M1CSX0_SOLTU, M1CV42_SOLTU, M1CWG6_SOLTU, M1D3D9_SOLTU, M1D8G4_SOLTU, M1DJS7_SOLTU, M1DQF9_SOLTU, M1E0M4_SOLTU
Mixed, incl. Histone deacetylase activity, and HDACs deacetylate histones: M0ZLV9_SOLTU, M0ZR98_SOLTU, M1A3R6_SOLTU, M1A4H7_SOLTU, M1A5F0_SOLTU, M1AVG4_SOLTU, M1B6W3_SOLTU, M1BJP2_SOLTU, M1BMQ1_SOLTU, M1BMQ2_SOLTU, M1BSA7_SOLTU, M1BWQ2_SOLTU, M1CAI5_SOLTU, M1CB59_SOLTU, M1CBY8_SOLTU, M1CF56_SOLTU, M1CIN9_SOLTU, M1CKF1_SOLTU, M1CSX0_SOLTU, M1CV42_SOLTU, M1CWG6_SOLTU, M1D3D9_SOLTU, M1D8G4_SOLTU, M1DJS7_SOLTU, M1DQF9_SOLTU, M1E0M4_SOLTU
Histone deacetylase activity, and HDACs deacetylate histones: M0ZLV9_SOLTU, M0ZR98_SOLTU, M1A3R6_SOLTU, M1A4H7_SOLTU, M1A5F0_SOLTU, M1AVG4_SOLTU, M1B6W3_SOLTU, M1BJP2_SOLTU, M1BMQ1_SOLTU, M1BMQ2_SOLTU, M1BWQ2_SOLTU, M1CAI5_SOLTU, M1CBY8_SOLTU, M1CF56_SOLTU, M1CIN9_SOLTU, M1CKF1_SOLTU, M1CV42_SOLTU, M1CWG6_SOLTU, M1D3D9_SOLTU, M1DQF9_SOLTU
Histone deacetylase activity, and HDACs deacetylate histones: M0ZR98_SOLTU, M1A4H7_SOLTU, M1A5F0_SOLTU, M1AVG4_SOLTU, M1B6W3_SOLTU, M1BJP2_SOLTU, M1BMQ1_SOLTU, M1BMQ2_SOLTU, M1BWQ2_SOLTU, M1CAI5_SOLTU, M1CIN9_SOLTU, M1CKF1_SOLTU, M1CV42_SOLTU, M1CWG6_SOLTU, M1D3D9_SOLTU
Histone deacetylase, and HDACs deacetylate histones: M0ZR98_SOLTU, M1AVG4_SOLTU, M1B6W3_SOLTU, M1BMQ1_SOLTU, M1BMQ2_SOLTU, M1BWQ2_SOLTU, M1CIN9_SOLTU, M1CKF1_SOLTU, M1CWG6_SOLTU, M1D3D9_SOLTU
HDACs deacetylate histones, and Histone deacetylase: M0ZR98_SOLTU, M1B6W3_SOLTU, M1BMQ1_SOLTU, M1BWQ2_SOLTU, M1CKF1_SOLTU
SNF2, N-terminal, and Protein DEK: M0ZH34_SOLTU, M0ZNQ7_SOLTU, M0ZNT0_SOLTU, M0ZNT1_SOLTU, M0ZUW2_SOLTU, M0ZUW3_SOLTU, M1A0E0_SOLTU, M1A8T4_SOLTU, M1A8T6_SOLTU, M1A9G7_SOLTU, M1ALD3_SOLTU, M1ANH6_SOLTU, M1APR1_SOLTU, M1APR3_SOLTU, M1AYY1_SOLTU, M1B241_SOLTU, M1B590_SOLTU, M1B734_SOLTU, M1B7D3_SOLTU, M1B953_SOLTU, M1C0Y3_SOLTU, M1C5I1_SOLTU, M1CG93_SOLTU, M1CK67_SOLTU, M1D186_SOLTU, M1D4C1_SOLTU, M1D688_SOLTU, M1DFV0_SOLTU
SNF2, N-terminal: M0ZNQ7_SOLTU, M0ZNT0_SOLTU, M0ZNT1_SOLTU, M0ZUW2_SOLTU, M0ZUW3_SOLTU, M1A0E0_SOLTU, M1A8T4_SOLTU, M1A8T6_SOLTU, M1ALD3_SOLTU, M1APR1_SOLTU, M1APR3_SOLTU, M1AYY1_SOLTU, M1B241_SOLTU, M1B7D3_SOLTU, M1B953_SOLTU, M1CG93_SOLTU
Mixed, incl. Positive regulation of post-transcriptional gene silencing, and Annealing activity: M0ZNT0_SOLTU, M0ZUW2_SOLTU, M0ZUW3_SOLTU, M1A0E0_SOLTU, M1A8T4_SOLTU, M1A8T6_SOLTU, M1ALD3_SOLTU, M1APR1_SOLTU, M1AYY1_SOLTU, M1B7D3_SOLTU, M1CG93_SOLTU
